Coenzyme metabolism > chlorophyll metabolism > chlorophyll biosynthesis > magnesium-chelatase complex > accessory component GUN4
Acer truncatum, MapMan bin assignment (PLAZA 5.0)

Identifier: 7.13.1.1.4
Parent bin: Coenzyme metabolism > chlorophyll metabolism > chlorophyll biosynthesis > magnesium-chelatase complex

Genes assigned to this bin (1):
- Atru.chr3.1492
